Pathway: Nucleotide excision repair - Corynebacterium afermentans subsp. lipophilum
KEGG pathway cafe03420
Organism: Corynebacterium afermentans subsp. lipophilum (Prokaryotes > Bacteria > Actinomycetota > Corynebacterium)
Projected from a reference pathway through KEGG orthologs, so not all of it need apply to this organism.
Class: Genetic Information Processing > Replication and repair

Nucleotide excision repair (NER) is a mechanism to recognize and repair bulky DNA damage caused by compounds, environmental carcinogens, and exposure to UV-light. In humans hereditary defects in the NER pathway are linked to at least three diseases: xeroderma pigmentosum (XP), Cockayne syndrome (CS), and trichothiodystrophy (TTD). The repair of damaged DNA involves at least 30 polypeptides within two different sub-pathways of NER known as transcription-coupled repair (TCR-NER) and global genome repair (GGR-NER). TCR refers to the expedited repair of lesions located in the actively transcribed strand of genes by RNA polymerase II (RNAP II). In GGR-NER the first step of damage recognition involves XPC-hHR23B complex together with XPE complex (in prokaryotes, uvrAB complex). The following steps of GGR-NER and TCR-NER are similar.

Genes:
  mfd (CAFEL_03735): Transcription-repair-coupling factor [K03723; EC 5.6.2.4]
  uvrA1 (CAFEL_05190): UvrABC system protein A [K03701]
  uvrA2 (CAFEL_07185): UvrABC system protein A [K03701]
  uvrB (CAFEL_05160): UvrABC system protein B [K03702]
  uvrC (CAFEL_05990): UvrABC system protein C [K03703]
  pcrA1 (CAFEL_02655): ATP-dependent DNA helicase PcrA [K03657; EC 5.6.2.4]
  uvrD1 (CAFEL_02670): ATP-dependent DNA helicase UvrD2 [K03657; EC 5.6.2.4]
  uvrD2 (CAFEL_03250): ATP-dependent DNA helicase UvrD1 [K03657; EC 5.6.2.4]
  polA (CAFEL_05135): DNA polymerase I [K02335; EC 2.7.7.7]
  ligA (CAFEL_04740): DNA ligase [K01972; EC 6.5.1.2]
  CAFEL_03045: Type III restriction enzyme, res subunit [K10843; EC 5.6.2.4]
